triacylglycerol degradation in Aureococcus anophagefferens
Subsystem of phaeogem Aureococcus anophagefferens, a genome-scale metabolic model of Aureococcus anophagefferens. It holds 3 reactions and 10 genes.

reaction | equation | compartment | EC | gene rule | PMID
GA 56 | a triacyl-sn-glycerol + H2O => a 1,2-diacyl-sn-glycerol + a fatty acid + H+ | cytosol | - | (EGB11810) or (EGB07334 and EGB10800) or (EGB12146) or (EGB03670) or (EGB05516) | -
RXN-1602 | a 1,2-diacyl-sn-glycerol + H2O => a 2-acylglycerol + a fatty acid + H+ | cytosol | - | EGB03670 | -
RXN-12437 | a 2-acylglycerol + H2O => glycerol + a fatty acid + H+ | cytosol | - | (EGB06258) or (EGB11038) or (EGB08801) or (EGB03670) or (EGB08221) | -

Genes: EGB03670, EGB06258, EGB11038, EGB08801, EGB08221, EGB11810, EGB07334, EGB10800, EGB12146, EGB05516